One subsystem of Path2Models BMID000000141635, a genome-scale metabolic model of Strongylocentrotus purpuratus: 19 reactions and 22 genes.
The model assigns no subsystems; reactions are grouped by the KEGG pathway of their KEGG reaction, so a group may be only a fragment of its pathway. Arrows are two-way because the pipeline did not curate directions.

1. D-fructose-1,6-bisphosphate D-glyceraldehyde-3-phosphate-lyase (glycerone-phosphate-forming), EC 4.1.2.13
   D-fructofuranose 1,6-bisphosphate(4-) <=> D-glyceraldehyde 3-phosphate + glycerone phosphate  (intracellular)
   Genes: LOC548623 or 592868
   KEGG R01068, R01070

2. 2-deoxy-D-ribose-5-phosphate acetaldehyde-lyase (D-glyceraldehyde-3-phosphate-forming), EC 4.1.2.4
   D-glyceraldehyde 3-phosphate + acetaldehyde <=> 2-deoxy-D-ribofuranose 5-phosphate(2-)  (intracellular)
   Genes: dera
   KEGG R01066

3. 2-deoxy-D-ribose 1-phosphate 1,5-phosphomutase, EC 5.4.2.7
   2-deoxy-alpha-D-ribose 1-phosphate(2-) <=> 2-deoxy-D-ribofuranose 5-phosphate(2-)  (intracellular)
   Genes: LOC763027
   KEGG R02749

4. Sedoheptulose-7-phosphate:D-glyceraldehyde-3-phosphate glycolaldehyde transferase, EC 2.2.1.1
   sedoheptulose 7-phosphate(2-) + D-glyceraldehyde 3-phosphate <=> D-xylulose 5-phosphate(2-) + D-ribose 5-phosphate  (intracellular)
   Genes: LOC576207
   KEGG R01641

5. ATP:D-ribose-5-phosphate diphosphotransferase, EC 2.7.6.1
   H(+) + AMP + 5-phosphoribosyl diphosphate <=> ATP + D-ribose 5-phosphate  (intracellular)
   Genes: LOC585120
   KEGG R01049

6. D-Ribose 1,5-phosphomutase, EC 5.4.2.2, 5.4.2.7
   alpha-D-ribose 1-phosphate(2-) <=> D-ribose 5-phosphate  (intracellular)
   Genes: LOC763027 or LOC575075
   KEGG R01057

7. D-ribose-5-phosphate aldose-ketose-isomerase, EC 5.3.1.20, 5.3.1.6
   D-ribulose 5-phosphate(2-) <=> D-ribose 5-phosphate  (intracellular)
   Genes: rpia
   KEGG R01056

8. D-Ribulose-5-phosphate 3-epimerase, EC 5.1.3.1
   D-xylulose 5-phosphate(2-) <=> D-ribulose 5-phosphate(2-)  (intracellular)
   Genes: LOC588015
   KEGG R01529

9. 6-phospho-D-gluconate:NADP+ 2-oxidoreductase (decarboxylating), EC 1.1.1.-, 1.1.1.44
   CO(2) + D-ribulose 5-phosphate(2-) + NADPH <=> 6-phosphonatooxy-D-gluconate + NADP(+)  (intracellular)
   Genes: pgd
   KEGG R01528

10. 6-Phospho-D-glucono-1,5-lactone lactonohydrolase, EC 3.1.1.31
   H2O + 6-O-phosphono-D-glucono-1,5-lactone <=> H(+) + 6-phosphonatooxy-D-gluconate  (intracellular)
   Genes: pgls or h6pd
   KEGG R02035

11. D-glucose-6-phosphate:NADP+ 1-oxidoreductase, EC 1.1.1.49
   H(+) + 6-O-phosphono-D-glucono-1,5-lactone + NADPH <=> NADP(+) + beta-D-glucose 6-phosphate(2-)  (intracellular)
   Genes: g6pd or h6pd
   KEGG R00835, R02736

12. alpha-D-Glucose 6-phosphate ketol-isomerase, EC 5.1.3.15, 5.3.1.9
   alpha-D-glucose 6-phosphate(2-) <=> beta-D-glucose 6-phosphate(2-)  (intracellular)
   Genes: LOC762939 or LOC764863 or LOC100892136 or LOC100894136
   KEGG R02739

13. D-Fructose 6-phosphate:D-glyceraldehyde-3-phosphate glycolaldehyde transferase, EC 2.2.1.1
   D-xylulose 5-phosphate(2-) + D-erythrose 4-phosphate(2-) <=> D-glyceraldehyde 3-phosphate + beta-D-fructofuranose 6-phosphate(2-)  (intracellular)
   Genes: LOC576207
   KEGG R01067, R01830

14. sedoheptulose-7-phosphate:D-glyceraldehyde-3-phosphate glyceronetransferase, EC 2.2.1.2
   D-erythrose 4-phosphate(2-) + beta-D-fructofuranose 6-phosphate(2-) <=> sedoheptulose 7-phosphate(2-) + D-glyceraldehyde 3-phosphate  (intracellular)
   Genes: taldo1
   KEGG R01827, R08575

15. ATP:D-fructose-6-phosphate 1-phosphotransferase, EC 2.7.1.11
   H(+) + D-fructofuranose 1,6-bisphosphate(4-) + ADP <=> ATP + beta-D-fructofuranose 6-phosphate(2-)  (intracellular)
   Genes: LOC548617 or LOC577064 or LOC588688
   KEGG R00756, R04779

16. D-Fructose-1,6-bisphosphate 1-phosphohydrolase, EC 3.1.3.11
   H2O + D-fructofuranose 1,6-bisphosphate(4-) <=> beta-D-fructofuranose 6-phosphate(2-) + phosphate  (intracellular)
   Genes: LOC577064 or LOC588688 or LOC548617
   KEGG R00762, R04780

17. alpha-D-Glucose 6-phosphate ketol-isomerase, EC 5.3.1.9
   beta-D-fructofuranose 6-phosphate(2-) <=> alpha-D-glucose 6-phosphate(2-)  (intracellular)
   Genes: LOC762939 or LOC764863
   KEGG R02740

18. ADP:D-fructose-6-phosphate 1-phosphotransferase, EC 2.7.1.146
   H(+) + AMP + D-fructofuranose 1,6-bisphosphate(4-) <=> ADP + beta-D-fructofuranose 6-phosphate(2-)  (intracellular)
   Genes: LOC548617 or LOC577064 or LOC588688
   KEGG R05805, R09084

19. D-Glucono-1,5-lactone lactonohydrolase, EC 3.1.1.17
   H2O + D-glucono-1,5-lactone <=> H(+) + D-gluconate  (intracellular)
   Genes: LOC575038
   KEGG R01519

Genes: LOC548623, 592868, LOC548617, LOC577064, LOC588688, LOC762939, LOC764863, LOC100892136, LOC100894136, LOC763027, dera, LOC585120, LOC575075, LOC576207, rpia, LOC588015, pgd, pgls, h6pd, g6pd, LOC575038, taldo1

Subsystem: Pentose phosphate pathway